GDP-mannose biosynthesis

Organism: Ostreococcus lucimarinus
Source: OlucimarinusCyc enzyme list, placed on PMN pathways by enzyme name (computationally predicted pathway/genome database)

Reaction steps:
1. α-D-glucose 6-phosphate <=> β-D-fructofuranose 6-phosphate (EC 5.3.1.9; PGLUCISOM-RXN)
   enzyme: glucose-6-phosphate isomerase, encoded by FGENESH1_PG.C_CHR_11000230
2. β-D-fructofuranose 6-phosphate <=> D-mannopyranose 6-phosphate (EC 5.3.1.8; MANNPISOM-RXN)
   enzyme: mannose-6-phosphate isomerase, encoded by GWEUK.2.248.1
3. D-mannopyranose 6-phosphate => α-D-mannose 1-phosphate (EC 5.4.2.8; PHOSMANMUT-RXN)
   enzyme: phosphomannomutase, encoded by E_GWEUK.1.606.1, EUGENE.0100010104
4. H+ + α-D-mannose 1-phosphate + GTP => GDP-α-D-mannose + diphosphate (EC 2.7.7.13; 2.7.7.13-RXN)
   no enzyme is linked to this step in the database

Genes (4): FGENESH1_PG.C_CHR_11000230, GWEUK.2.248.1, E_GWEUK.1.606.1, EUGENE.0100010104

Identifier: PWY-5659
Pathway class: GDP-sugar Biosynthesis
Linked pathways: GDP-α-D-mannose -> GDP-L-fucose biosynthesis I (from GDP-D-mannose)
Evidence in the reference record: experimental

Summary (from the reference record of this pathway):
General Information: Most of the carbon fixed by higher plants is used in the the synthesis of the cell wall. In addition, smaller amounts are also incorporated into a variety of glycosylated molecules, such as glycoproteins, proteoglycans and glycolipids. The enzymes involved in the synthesis of these molecules are known as glycosyltransferases, which utilize nucleoside 5'-diphospho-sugars (also known as or NTP-sugars, sugar nucleotides or nucleotide sugars) as donor substrates. Two of the major points of synthesis of NTP-sugars are the synthesis of UDP-D-glucose and GDP-α-D-mannose, from which most other NTP-sugars are derived. GDP-α-D-mannose is synthesized from α-D-mannose 1-phosphate and GTP by a GDP-mannose pyrophosphorylase. GDP-mannose is a precursor for a number of other GDP-sugars including GDP-L-fucose and GDP-β-L-galactose, the latter being involved in ascorbic acid (vitamin C) biosynthesis (see L-ascorbate biosynthesis I (L-galactose pathway)). Furthermore, GDP-mannose is important for the addition of mannose residues to cell wall molecules [PMID 11226227], as well as a precursor of GDP-fucose (see GDP-L-fucose biosynthesis I (from GDP-D-mannose)), which is used to add fucose residues [PMID 10373113, 11226227].
